A KEGG organism pathway
Organism: Streptococcus koreensis (Prokaryotes > Bacteria > Bacilli > Streptococcus)
Genes are placed on KEGG's reference pathway by orthology. The organism may not use every step.

## Genes
D7D50_05940: peptidylprolyl isomerase [K03767; EC 5.2.1.8]

This pathway is Viral life cycle - HIV-1 - Streptococcus koreensis.
KEGG pathway ski03250
Class: Genetic Information Processing > Information processing in viruses
